L-methionine biosynthesis via de novo pathway in Edaphosphingomonas fennica

Class: Amino-acid biosynthesis. Proteins placed by automatic annotation (unreviewed entries).

Sub-pathway: L-homocysteine from O-succinyl-L-homoserine
Step 1 of 1. Genes: metZ (CV103_16325, A0A2T4HQ32)
  O-succinyl-L-homoserine + hydrogen sulfide = L-homocysteine + succinate [RHEA:27826]

Sub-pathway: L-homoserine from L-aspartate
Step 1 of 3: aspartate kinase (EC 2.7.2.4). Genes: CV103_18655 (A0A2T4HMM9)
  L-aspartate + ATP = 4-phospho-L-aspartate + ADP [RHEA:23776]
Step 2 of 3: aspartate-semialdehyde dehydrogenase (EC 1.2.1.11). Genes: asd (CV103_07420, A0A2T4I4R1)
  L-aspartate 4-semialdehyde + phosphate + NADP(+) = 4-phospho-L-aspartate + NADPH + H(+) [RHEA:24284]

Sub-pathway: O-acetyl-L-homoserine from L-homoserine
Step 1 of 1: homoserine O-acetyltransferase (EC 2.3.1.31). Genes: metAA (CV103_13090, A0A2T4HU29)
  L-homoserine + acetyl-CoA = O-acetyl-L-homoserine + CoA [RHEA:13701]

Not placed at a step:
Other members. Genes: CV103_09020 (A0A2T4I1U1)
